Vitamin B2 metabolism in Klebsiella oxytoca CAV1335
Subsystem of AGORA2 Klebsiella oxytoca CAV1335, a genome-scale metabolic model of Klebsiella oxytoca CAV1335, version 2.01. It holds 13 reactions and 13 genes.
Reactions are grouped by the subsystem they have in other AGORA2 strains.

1. 3,4-Dihydroxy-2-butanone-4-phosphate synthase, EC 4.1.99.12
   D-ribulose 5-phosphate(2-) → 3,4-dihydroxy-2-butanone 4-phosphate + Formate + proton  (cytoplasm)
   Genes: Klebsiella_oxytoca_CAV1335__.RAST.CDS.1043 and Klebsiella_oxytoca_CAV1335__.RAST.CDS.4306

2. riboflavin synthase, EC 2.5.1.9
   4-(1-D-Ribitylamino)-5-aminouracil + 3,4-dihydroxy-2-butanone 4-phosphate → 6,7-Dimethyl-8-(1-D-ribityl)lumazine + 2 Water + hydrogenphosphate  (cytoplasm)
   Genes: Klebsiella_oxytoca_CAV1335__.RAST.CDS.2273

3. riboflavin synthase, EC 2.5.1.9
   2 6,7-Dimethyl-8-(1-D-ribityl)lumazine → 4-(1-D-Ribitylamino)-5-aminouracil + Riboflavin  (cytoplasm)
   Genes: Klebsiella_oxytoca_CAV1335__.RAST.CDS.197

4. Riboflavin Kinase, EC 2.7.1.26
   ATP + Riboflavin → ADP + FMN + proton  (cytoplasm)
   Genes: Klebsiella_oxytoca_CAV1335__.RAST.CDS.2698 and Klebsiella_oxytoca_CAV1335__.RAST.CDS.2698

5. FMN Adenylyltransferase, EC 2.7.7.2
   ATP + FMN + proton → Flavin adenine dinucleotide oxidized + Diphosphate  (cytoplasm)
   Genes: Klebsiella_oxytoca_CAV1335__.RAST.CDS.2698 and Klebsiella_oxytoca_CAV1335__.RAST.CDS.2698

6. FMN reductase, EC 1.5.1.29
   FMN + proton + Nicotinamide adenine dinucleotide - reduced → Reduced FMN + Nicotinamide adenine dinucleotide  (cytoplasm)
   Genes: Klebsiella_oxytoca_CAV1335__.RAST.CDS.1478

7. Ferroxidase, EC 1.16.3.1
   4 Fe2+ + 4 proton + O2 → 4 Fe3+ + 2 Water  (cytoplasm)
   Genes: Klebsiella_oxytoca_CAV1335__.RAST.CDS.1616

8. GTP cyclohydrolase II, EC 3.5.4.25
   GTP + 3 Water → 2,5-Diamino-6-hydroxy-4-(5-phosphoribosylamino)-pyrimidine + Formate + 2 proton + Diphosphate  (cytoplasm)
   Genes: Klebsiella_oxytoca_CAV1335__.RAST.CDS.1043

9. diaminohydroxyphosphoribosylaminopyrimidine deaminase, EC 3.5.4.26
   2,5-Diamino-6-hydroxy-4-(5-phosphoribosylamino)-pyrimidine + Water + proton → 5-Amino-6-(5-phosphoribosylamino)uracil + Ammonium  (cytoplasm)
   Genes: Klebsiella_oxytoca_CAV1335__.RAST.CDS.2274 and Klebsiella_oxytoca_CAV1335__.RAST.CDS.2274

10. 5-amino-6-(5-phosphoribosylamino)uracil reductase, EC 1.1.1.193
   5-Amino-6-(5-phosphoribosylamino)uracil + proton + Nicotinamide adenine dinucleotide phosphate - reduced → 5-Amino-6-(5-phosphoribitylamino)uracil + Nicotinamide adenine dinucleotide phosphate  (cytoplasm)
   Genes: Klebsiella_oxytoca_CAV1335__.RAST.CDS.2274

11. pyrimidine phosphatase, EC 3.1.3.-
   5-Amino-6-(5-phosphoribitylamino)uracil + Water → 4-(1-D-Ribitylamino)-5-aminouracil + hydrogenphosphate  (cytoplasm)

12. GTP diphosphokinase, EC 2.7.6.5
   ATP + GTP → AMP + Guanosine 3-diphosphate 5-triphosphate + proton  (cytoplasm)
   Genes: Klebsiella_oxytoca_CAV1335__.RAST.CDS.4749 or Klebsiella_oxytoca_CAV1335__.RAST.CDS.3681

13. 5-Nucleotidase (dTMP), EC 3.1.3.35, 3.1.3.5, 3.1.3.89
   Water + NMN → hydrogenphosphate + N-Ribosylnicotinamide  (cytoplasm)
   Genes: Klebsiella_oxytoca_CAV1335__.RAST.CDS.3374 or Klebsiella_oxytoca_CAV1335__.RAST.CDS.2150 or Klebsiella_oxytoca_CAV1335__.RAST.CDS.3159

Genes: Klebsiella_oxytoca_CAV1335__.RAST.CDS.2274, Klebsiella_oxytoca_CAV1335__.RAST.CDS.1043, Klebsiella_oxytoca_CAV1335__.RAST.CDS.4306, Klebsiella_oxytoca_CAV1335__.RAST.CDS.1616, Klebsiella_oxytoca_CAV1335__.RAST.CDS.2698, Klebsiella_oxytoca_CAV1335__.RAST.CDS.1478, Klebsiella_oxytoca_CAV1335__.RAST.CDS.4749, Klebsiella_oxytoca_CAV1335__.RAST.CDS.3681, Klebsiella_oxytoca_CAV1335__.RAST.CDS.3374, Klebsiella_oxytoca_CAV1335__.RAST.CDS.2150, Klebsiella_oxytoca_CAV1335__.RAST.CDS.3159, Klebsiella_oxytoca_CAV1335__.RAST.CDS.2273, Klebsiella_oxytoca_CAV1335__.RAST.CDS.197